Pyrimidine catabolism in Leuconostoc carnosum JB16
Subsystem of AGORA2 Leuconostoc carnosum JB16, a genome-scale metabolic model of Leuconostoc carnosum JB16, version 2.01. It holds 9 reactions and 4 genes.
Reactions are grouped by the subsystem they have in other AGORA2 strains.

- dCMP + Water + proton <=> dUMP + Ammonium in the cytoplasm. DCMP Deaminase (EC 3.5.4.12), encoded by C270_RS02260.
- dUMP + Water => Deoxyuridine + hydrogenphosphate in the cytoplasm. 5-Nucleotidase (dUMP) (EC 3.1.3.5, 3.1.3.89), encoded by C270_RS07665.
- dUTP + Water => dUMP + proton + Diphosphate in the cytoplasm. DUTP Diphosphatase (EC 3.6.1.-, 3.6.1.23, 3.6.1.9), encoded by C270_RS00585.
- Water + UMP => hydrogenphosphate + Uridine in the cytoplasm. 5-Nucleotidase (UMP) (EC 3.1.3.5), encoded by C270_RS07665.
- dCMP + Water => Deoxycytidine + hydrogenphosphate in the cytoplasm. 5-Nucleotidase (dCMP) (EC 3.1.3.5, 3.1.3.89), encoded by C270_RS07665.
- Deoxycytidine + Water + proton => Deoxyuridine + Ammonium in the cytoplasm. Deoxycytidine Deaminase (EC 3.5.4.5), encoded by C270_RS06455.
- CMP + Water => Cytidine + hydrogenphosphate in the cytoplasm. 5-Nucleotidase (CMP) (EC 3.1.3.5, 3.1.3.91), encoded by C270_RS07665.
- Cytidine + Water + proton => Ammonium + Uridine in the cytoplasm. Cytidine Deaminase (EC 3.5.4.5), encoded by C270_RS06455.
- dTMP + Water => hydrogenphosphate + Thymidine in the cytoplasm. 5-Nucleotidase (dTMP) (EC 3.1.3.35, 3.1.3.5, 3.1.3.89), encoded by C270_RS07665.